Organism: Prunus persica
Source: PlantRegMap
Method: promoter motif matches that lie in conserved elements or pass the FunTFBS conservation filter

Targets with a functional binding site (FunTFBS) (5):
Prupe.1G106600, Prupe.3G217100, Prupe.4G059000, Prupe.7G127000, Prupe.7G263400

Targets with a motif in a conserved element (32):
Prupe.1G020800, Prupe.1G131600, Prupe.1G174400, Prupe.1G317000, Prupe.1G324000, Prupe.1G344700, Prupe.1G414600, Prupe.1G414700, Prupe.1G522700, Prupe.1G567300, Prupe.2G035000, Prupe.2G160200, Prupe.2G197300, Prupe.3G207200, Prupe.3G260400, Prupe.3G263400, Prupe.4G073800, Prupe.4G087600, Prupe.4G139500, Prupe.4G188900, Prupe.4G189300, Prupe.5G005800, Prupe.5G074200, Prupe.5G192200, Prupe.5G197600,
Prupe.6G239300, Prupe.6G285900, Prupe.6G304500, Prupe.7G120500, Prupe.8G091600, Prupe.8G091700, Prupe.8G113700

Regulon: Prupe.6G193400 targets
